Organism: Cenchrus purpureus
Source: MapMan bin assignment (PLAZA 5.0)

Methyltransferase (2):
GWHGAORA015254, GWHGAORA058278

MapMan bin: RNA processing > organelle machinery > RNA modification > rRNA methylation
Identifier: 16.11.3.2
Parent bin: RNA processing > organelle machinery > RNA modification
Child terms with annotated genes: RNA processing > organelle machinery > RNA modification > rRNA methylation > rRNA methyltransferase (CMAL) (2)
